selenate reduction

Organism: Zea mays CML228
Source: MaizeGDB_E2P2_CML228 E2P2 pathway table (computationally predicted pathway/genome database)

Identifier: PWY-6932
Synonyms: selenium metabolism; selenium assimilation
Pathway class: Selenium Metabolism
Linked pathways: hydrogen sulfide -> L-cysteine biosynthesis I
Evidence in the reference record: computational

Summary (from the reference record of this pathway):
General Background Selenium is an essential micronutrient for animals and humans but has not yet been proven to be an essential micronutrient for land plants [PMID 11683552, 16307305]. There is evidence, however, of Chlamydomonas proteins that contains a selenocysteine residue suggesting that algal species might also require Se0 [PMID 17105189, 12110581]. The health requirement of Se0 for humans and animals can be met by crops and forage plants that contain selenocompounds. Helianthus annuus among the oilseed crops was shown to be a good source for this micronutrient [PMID 15012198]. Despite its importance as a micronutrient, higher concentrations of Se0 are toxic to humans, other animals, and plants largely because transporters and enzymes involved in sulfur and sulfo-compound metabolism can often erroneously substitute Se0 for sulfur and can misincorporate seleno-amino acids into proteins [PMID 21913064, 12753978, 16661781]. In general, plants take up both selenate and selenite from soil. A series of reduction steps converts selenate to selenide / hydrogen selenide and this is assimilated into the seleno-amino acids selenocysteine and selenomethionine [PMID 19309459]. About This Pathway In many plant species the metabolism of selenium appears to mirror the metabolism of sulfur and often uses the same enzymes. Therefore, although this pathway has not been completely elucidated in plants, it has been built based on the comparable reductive sulfur assimilation pathway found in plants [PMID 16307305]. As in the sulfur reduction pathway, the ATP sulfurylase enzyme appears to catalyze the first step in selenium reduction. This claim is supported by the finding that overexpression of an Arabiopsis ATP sulfurylase promotes selenate reduction [PMID 9880353, 15941393]. The second step in the pathway is still being investigated. There is evidence for non-enzymatic conversion of adenosine 5'-phosphoselenate to selenite in vitro [PMID 328009], but selenite reductase activity has been observed in planta and has been measured in a number of selenium hyperaccumulators [PMID 15941393]. The latter part of the pathway is believed to differ from the parallel sulfur pathway. To date, there is no evidence that a sulfite reductase enzyme is needed to catalyze the transformation of selenite to hydrogen selenide in plants. Rather, evidence collected using pea chloroplasts suggests that this reaction can proceed non-enzymatically and uses both glutathione and NADPH as reducing agents. Expected intermediates are glutathioselenol and glutathioselenol. Analyses of the overall reduction of selenate to organic selenium suggest that the first step of selenate reduction is rate-limiting [PMID 9701603]. This pathway is believed to occur in the choloroplast [PMID 12753978].

Steps:
1. selenate + ATP + 2 H+ => adenosine 5'-phosphoselenate + diphosphate (EC 2.7.7.4; RXN-12720)
   enzyme: sulfate adenylyltransferase, encoded by Zm00022ab057300, Zm00022ab090230, Zm00022ab217580, Zm00022ab227090
2. adenosine 5'-phosphoselenate + 2 glutathione => selenite + AMP + glutathione disulfide + 3 H+ (EC 1.8.4.9; RXN-12721)
   enzyme: adenylyl-sulfate reductase (glutathione), encoded by Zm00022ab107020, Zm00022ab139000, Zm00022ab328360, Zm00022ab454230
3. selenite + 4 glutathione + 2 H+ => selenodiglutathione + glutathione disulfide + 3 H2O (RXN-12864; spontaneous)
4. selenodiglutathione + NADPH + H+ => glutathioselenol + glutathione + NADP+ (EC 1.8.1; RXN-12865)
   no enzyme is linked to this step in the database
5. glutathioselenol + NADPH + H+ => hydrogen selenide + glutathione + NADP+ (EC 1.8.1; RXN-12867)
   no enzyme is linked to this step in the database

Genes (8): Zm00022ab057300, Zm00022ab090230, Zm00022ab217580, Zm00022ab227090, Zm00022ab107020, Zm00022ab139000, Zm00022ab328360, Zm00022ab454230
